Organism: Histidinibacterium lentulum. Proteins placed by automatic annotation (unreviewed entries).

Sub-pathway: FAD from FMN
Step 1 of 1: FAD synthase (EC 2.7.7.2); riboflavin kinase (EC 2.7.1.26). Genes: EAT49_18090 (A0A3N2QRB0)
  FMN + ATP + H(+) = FAD + diphosphate [RHEA:17237]
  riboflavin + ATP = FMN + ADP + H(+) [RHEA:14357]

Pathway: FAD biosynthesis (cofactor biosynthesis) in Histidinibacterium lentulum.
